Glycine cleavage in Labilibaculum antarcticum SPP2

Genome GCF_002356295.1 (Bacteroidota); 5 of 5 orthologous groups present.

- GcvP1, Glycine cleavage system protein P (pyridoxal-binding), N-terminal domain (COG0403; EC 1.4.4.2): ALGA_RS11920 (WP_096429510.1, 963 aa)
- GcvP2, Glycine cleavage system protein P (pyridoxal-binding), C-terminal domain (COG1003; EC 1.4.4.2): ALGA_RS11920 (WP_096429510.1, 963 aa)
- GcvT, Glycine cleavage system protein T (aminomethyltransferase) (COG0404; EC 2.1.2.10): ALGA_RS15870 (WP_096430783.1, 367 aa)
- GcvH, Glycine cleavage system protein H (lipoate-binding) (COG0509): ALGA_RS10355 (WP_096429245.1, 124 aa)
- Lpd, Dihydrolipoyl dehydrogenase (COG1249; EC 1.8.1.4): ALGA_RS00035 (WP_096427343.1, 496 aa), ALGA_RS12185 (WP_096429557.1, 464 aa), ALGA_RS14395 (WP_197705567.1, 607 aa)
